Pyridoxine 5'-phosphate biosynthesis in Eufriesea mexicana

Class: Cofactor biosynthesis. Proteins placed by automatic annotation (unreviewed entries).

Sub-pathway: pyridoxine 5'-phosphate from D-erythrose 4-phosphate
Step 3 of 5: phosphoserine transaminase (EC 2.6.1.52). Genes: WN48_00212 (A0A310SEZ8)
  4-(phosphooxy)-L-threonine + 2-oxoglutarate = (R)-3-hydroxy-2-oxo-4-phosphooxybutanoate + L-glutamate [RHEA:16573]
  O-phospho-L-serine + 2-oxoglutarate = 3-phosphooxypyruvate + L-glutamate [RHEA:14329]
